Cell cycle organisation > cell cycle control > regulation > transcription factor (DEL)
Phyllostachys edulis, MapMan bin assignment (PLAZA 5.0)

Identifier: 13.1.2.3
Parent bin: Cell cycle organisation > cell cycle control > regulation

Genes assigned to this bin (6):
PH02Gene48000, PH02Gene01086, PH02Gene46765, PH02Gene34267, PH02Gene05248, PH02Gene50091
